Organism: Oryza sativa Indica Group
Source: PlantRegMap (part 2 of 7)
Method: promoter scan with the factor's binding motif, no further support

Genes with the motif in their promoter, continued:
BGIOSGA031496 BGIOSGA019333 BGIOSGA008005 BGIOSGA003018 BGIOSGA003932 BGIOSGA033224 BGIOSGA026080 BGIOSGA016803 BGIOSGA020593 BGIOSGA024227 BGIOSGA031489 BGIOSGA031320 BGIOSGA031913 BGIOSGA001214 BGIOSGA008965 BGIOSGA037329 BGIOSGA036540 BGIOSGA027884 BGIOSGA006909 BGIOSGA038241 BGIOSGA000731 BGIOSGA018392 BGIOSGA023069 BGIOSGA019982 BGIOSGA017391
BGIOSGA023942 BGIOSGA027623 BGIOSGA035935 BGIOSGA014221 BGIOSGA006084 BGIOSGA030783 BGIOSGA003989 BGIOSGA037796 BGIOSGA018371 BGIOSGA006382 BGIOSGA023131 BGIOSGA008731 BGIOSGA026489 BGIOSGA032817 BGIOSGA019596 BGIOSGA030357 BGIOSGA030817 BGIOSGA009894 BGIOSGA018061 BGIOSGA031772 BGIOSGA033867 BGIOSGA025422 BGIOSGA030668 BGIOSGA029534 BGIOSGA008850
BGIOSGA033195 BGIOSGA028316 BGIOSGA021876 BGIOSGA035140 BGIOSGA011395 BGIOSGA008288 BGIOSGA031942 BGIOSGA005468 BGIOSGA009785 BGIOSGA038381 BGIOSGA038662 BGIOSGA036370 BGIOSGA027947 BGIOSGA023747 BGIOSGA009352 BGIOSGA012492 BGIOSGA008179 BGIOSGA020306 BGIOSGA000812 BGIOSGA037568 BGIOSGA007744 BGIOSGA036271 BGIOSGA000381 BGIOSGA031466 BGIOSGA014333
BGIOSGA037438 BGIOSGA032820 BGIOSGA004690 BGIOSGA013064 BGIOSGA035392 BGIOSGA000762 BGIOSGA009813 BGIOSGA005041 BGIOSGA023279 BGIOSGA021971 BGIOSGA003765 BGIOSGA016256 BGIOSGA024035 BGIOSGA007838 BGIOSGA007351 BGIOSGA035549 BGIOSGA035637 BGIOSGA034920 BGIOSGA012898 BGIOSGA021603 BGIOSGA011293 BGIOSGA014075 BGIOSGA022710 BGIOSGA002202 BGIOSGA003143
BGIOSGA034929 BGIOSGA020234 BGIOSGA000638 BGIOSGA009400 BGIOSGA021432 BGIOSGA032146 BGIOSGA007655 BGIOSGA028952 BGIOSGA031083 BGIOSGA028796 BGIOSGA023370 BGIOSGA016917 BGIOSGA022835 BGIOSGA027038 BGIOSGA028087 BGIOSGA028770 BGIOSGA002331 BGIOSGA011890 BGIOSGA012784 BGIOSGA012434 BGIOSGA002165 BGIOSGA001887 BGIOSGA000002 BGIOSGA005837 BGIOSGA020739
BGIOSGA012282 BGIOSGA021571 BGIOSGA024808 BGIOSGA018565 BGIOSGA025230 BGIOSGA000490 BGIOSGA017088 BGIOSGA001758 BGIOSGA016869 BGIOSGA002659 BGIOSGA001259 BGIOSGA000754 BGIOSGA009607 BGIOSGA020179 BGIOSGA006960 BGIOSGA030659 BGIOSGA026612 BGIOSGA014052 BGIOSGA013452 BGIOSGA022732 BGIOSGA008539 BGIOSGA036342 BGIOSGA000257 BGIOSGA013741 BGIOSGA012513
BGIOSGA010486 BGIOSGA037664 BGIOSGA013393 BGIOSGA032640 BGIOSGA013028 BGIOSGA038094 BGIOSGA029400 BGIOSGA025760 BGIOSGA019966 BGIOSGA023299 BGIOSGA031027 BGIOSGA000917 BGIOSGA011590 BGIOSGA010045 BGIOSGA002875 BGIOSGA032811 BGIOSGA035937 BGIOSGA001786 BGIOSGA029436 BGIOSGA020349 BGIOSGA008672 BGIOSGA016230 BGIOSGA026805 BGIOSGA014375 BGIOSGA033123
BGIOSGA006421 BGIOSGA019138 BGIOSGA010614 BGIOSGA037818 BGIOSGA010054 BGIOSGA020071 BGIOSGA015733 BGIOSGA034819 BGIOSGA030893 BGIOSGA001167 BGIOSGA011501 BGIOSGA025722 BGIOSGA028789 BGIOSGA032986 BGIOSGA011167 BGIOSGA016263 BGIOSGA038431 BGIOSGA038210 BGIOSGA031526 BGIOSGA008427 BGIOSGA028746 BGIOSGA015911 BGIOSGA032289 BGIOSGA026041 BGIOSGA000500
BGIOSGA009487 BGIOSGA009738 BGIOSGA032768 BGIOSGA031608 BGIOSGA031734 BGIOSGA016718 BGIOSGA027669 BGIOSGA038503 BGIOSGA015824 BGIOSGA037587 BGIOSGA039782 BGIOSGA026129 BGIOSGA003442 BGIOSGA000052 BGIOSGA029107 BGIOSGA020437 BGIOSGA005706 BGIOSGA023931 BGIOSGA006952 BGIOSGA037669 BGIOSGA005457 BGIOSGA016842 BGIOSGA015197 BGIOSGA028096 BGIOSGA010131
BGIOSGA000389 BGIOSGA016451 BGIOSGA038184 BGIOSGA006862 BGIOSGA010938 BGIOSGA032959 BGIOSGA000937 BGIOSGA021903 BGIOSGA030600 BGIOSGA036657 BGIOSGA014225 BGIOSGA036593 BGIOSGA023616 BGIOSGA025562 BGIOSGA028817 BGIOSGA000853 BGIOSGA028726 BGIOSGA033252 BGIOSGA034178 BGIOSGA012337 BGIOSGA009545 BGIOSGA029773 BGIOSGA036751 BGIOSGA019200 BGIOSGA038133
BGIOSGA026890 BGIOSGA026122 BGIOSGA037940 BGIOSGA005916 BGIOSGA035656 BGIOSGA018776 BGIOSGA000644 BGIOSGA028227 BGIOSGA021343 BGIOSGA009199 BGIOSGA006785 BGIOSGA012317 BGIOSGA025720 BGIOSGA004674 BGIOSGA009171 BGIOSGA016503 BGIOSGA017547 BGIOSGA002614 BGIOSGA010427 BGIOSGA032249 BGIOSGA035988 BGIOSGA030182 BGIOSGA028229 BGIOSGA023425 BGIOSGA025171
BGIOSGA036228 BGIOSGA019174 BGIOSGA006718 BGIOSGA036640 BGIOSGA005979 BGIOSGA026342 BGIOSGA022989 BGIOSGA012413 BGIOSGA031623 BGIOSGA029224 BGIOSGA027260 BGIOSGA022812 BGIOSGA028472 BGIOSGA030747 BGIOSGA028022 BGIOSGA012313 BGIOSGA002705 BGIOSGA001160 BGIOSGA030881 BGIOSGA027422 BGIOSGA014796 BGIOSGA007474 BGIOSGA034588 BGIOSGA008805 BGIOSGA008204
BGIOSGA033825 BGIOSGA010333 BGIOSGA027384 BGIOSGA000943 BGIOSGA010922 BGIOSGA020095 BGIOSGA024894 BGIOSGA004210 BGIOSGA010402 BGIOSGA018979 BGIOSGA000484 BGIOSGA030716 BGIOSGA009882 BGIOSGA029772 BGIOSGA006141 BGIOSGA013737 BGIOSGA009606 BGIOSGA005206 BGIOSGA018627 BGIOSGA036994 BGIOSGA032389 BGIOSGA008436 BGIOSGA016419 BGIOSGA023547 BGIOSGA003251
BGIOSGA040451 BGIOSGA011233 BGIOSGA018719 BGIOSGA035061 BGIOSGA020244 BGIOSGA033355 BGIOSGA010585 BGIOSGA023828 BGIOSGA031549 BGIOSGA007378 BGIOSGA000232 BGIOSGA026097 BGIOSGA030155 BGIOSGA023682 BGIOSGA005357 BGIOSGA035529 BGIOSGA033276 BGIOSGA004835 BGIOSGA040352 BGIOSGA005527 BGIOSGA036474 BGIOSGA014923 BGIOSGA009968 BGIOSGA010109 BGIOSGA001354
BGIOSGA012652 BGIOSGA001353 BGIOSGA023945 BGIOSGA031245 BGIOSGA037790 BGIOSGA021309 BGIOSGA005908 BGIOSGA027851 BGIOSGA007320 BGIOSGA008871 BGIOSGA018775 BGIOSGA020148 BGIOSGA006151 BGIOSGA007847 BGIOSGA032588 BGIOSGA015079 BGIOSGA026068 BGIOSGA008906 BGIOSGA010341 BGIOSGA030114 BGIOSGA032061 BGIOSGA003191 BGIOSGA016507 BGIOSGA003412 BGIOSGA023120
BGIOSGA034928 BGIOSGA014185 BGIOSGA000561 BGIOSGA030414 BGIOSGA023847 BGIOSGA022370 BGIOSGA007169 BGIOSGA011194 BGIOSGA028590 BGIOSGA019447 BGIOSGA008661 BGIOSGA033802 BGIOSGA012003 BGIOSGA018707 BGIOSGA014119 BGIOSGA029564 BGIOSGA032509 BGIOSGA037945 BGIOSGA039869 BGIOSGA033103 BGIOSGA007663 BGIOSGA019263 BGIOSGA009327 BGIOSGA016578 BGIOSGA013421
BGIOSGA014222 BGIOSGA017074 BGIOSGA020581 BGIOSGA019975 BGIOSGA035595 BGIOSGA000844 BGIOSGA000874 BGIOSGA033210 BGIOSGA028682 BGIOSGA016305 BGIOSGA011888 BGIOSGA010541 BGIOSGA029403 BGIOSGA028054 BGIOSGA020310 BGIOSGA003544 BGIOSGA023291 BGIOSGA024809 BGIOSGA028263 BGIOSGA024085 BGIOSGA004554 BGIOSGA004101 BGIOSGA000311 BGIOSGA013583 BGIOSGA024322
BGIOSGA009951 BGIOSGA020519 BGIOSGA022448 BGIOSGA035479 BGIOSGA012555 BGIOSGA035627 BGIOSGA028067 BGIOSGA001938 BGIOSGA002936 BGIOSGA027753 BGIOSGA006971 BGIOSGA000496 BGIOSGA017600 BGIOSGA006351 BGIOSGA026366 BGIOSGA014107 BGIOSGA012872 BGIOSGA023372 BGIOSGA020556 BGIOSGA025484 BGIOSGA000581 BGIOSGA000038 BGIOSGA003886 BGIOSGA000333 BGIOSGA020920
BGIOSGA022538 BGIOSGA009683 BGIOSGA010726 BGIOSGA020724 BGIOSGA015955 BGIOSGA026712 BGIOSGA031606 BGIOSGA016937 BGIOSGA009957 BGIOSGA017744 BGIOSGA026749 BGIOSGA022080 BGIOSGA024645 BGIOSGA004947 BGIOSGA037008 BGIOSGA024736 BGIOSGA007799 BGIOSGA027974 BGIOSGA012968 BGIOSGA011947 BGIOSGA010885 BGIOSGA006929 BGIOSGA012438 BGIOSGA000884 BGIOSGA019898
BGIOSGA024287 BGIOSGA025787 BGIOSGA012324 BGIOSGA000926 BGIOSGA002242 BGIOSGA040434 BGIOSGA006946 BGIOSGA033824 BGIOSGA031147 BGIOSGA034723 BGIOSGA002586 BGIOSGA007386 BGIOSGA006833 BGIOSGA022516 BGIOSGA032165 BGIOSGA036950 BGIOSGA026370 BGIOSGA026325 BGIOSGA006277 BGIOSGA040480 BGIOSGA029787 BGIOSGA032430 BGIOSGA011437 BGIOSGA036553 BGIOSGA029470
BGIOSGA018420 BGIOSGA034084 BGIOSGA037144 BGIOSGA005224 BGIOSGA026847 BGIOSGA002130 BGIOSGA035358 BGIOSGA034227 BGIOSGA040068 BGIOSGA005669 BGIOSGA005789 BGIOSGA037067 BGIOSGA015048 BGIOSGA021772 BGIOSGA021952 BGIOSGA015398 BGIOSGA030119 BGIOSGA019472 BGIOSGA011649 BGIOSGA003916 BGIOSGA003748 BGIOSGA024087 BGIOSGA001829 BGIOSGA003801 BGIOSGA014446
BGIOSGA024579 BGIOSGA008021 BGIOSGA032737 BGIOSGA017656 BGIOSGA035011 BGIOSGA031873 BGIOSGA019137 BGIOSGA014498 BGIOSGA008679 BGIOSGA008578 BGIOSGA037708 BGIOSGA018202 BGIOSGA040136 BGIOSGA030839 BGIOSGA038580 BGIOSGA002385 BGIOSGA000022 BGIOSGA017960 BGIOSGA036114 BGIOSGA030252 BGIOSGA026898 BGIOSGA022253 BGIOSGA016658 BGIOSGA035371 BGIOSGA022548
BGIOSGA000816 BGIOSGA008091 BGIOSGA027675 BGIOSGA015774 BGIOSGA011695 BGIOSGA001256 BGIOSGA015069 BGIOSGA017518 BGIOSGA008390 BGIOSGA002516 BGIOSGA015085 BGIOSGA002255 BGIOSGA017232 BGIOSGA020552 BGIOSGA033466 BGIOSGA033826 BGIOSGA033875 BGIOSGA034807 BGIOSGA029875 BGIOSGA019406 BGIOSGA002241 BGIOSGA007537 BGIOSGA025981 BGIOSGA033903 BGIOSGA037096
BGIOSGA035632 BGIOSGA010223 BGIOSGA023901 BGIOSGA019926 BGIOSGA033165 BGIOSGA003790 BGIOSGA011787 BGIOSGA010123 BGIOSGA022348 BGIOSGA016424 BGIOSGA005660 BGIOSGA005588 BGIOSGA023374 BGIOSGA016948 BGIOSGA023904 BGIOSGA022384 BGIOSGA034999 BGIOSGA011588 BGIOSGA013555 BGIOSGA029442 BGIOSGA025793 BGIOSGA013151 BGIOSGA023868 BGIOSGA014753 BGIOSGA020384
BGIOSGA019040 BGIOSGA021572 BGIOSGA022778 BGIOSGA018089 BGIOSGA029768 BGIOSGA000679 BGIOSGA001975 BGIOSGA004511 BGIOSGA004928 BGIOSGA019801 BGIOSGA036423 BGIOSGA020798 BGIOSGA018567 BGIOSGA029995 BGIOSGA009670 BGIOSGA028971 BGIOSGA020828 BGIOSGA006062 BGIOSGA037906 BGIOSGA004586 BGIOSGA039708 BGIOSGA023814 BGIOSGA000242 BGIOSGA040468 BGIOSGA013361
BGIOSGA020328 BGIOSGA030523 BGIOSGA002022 BGIOSGA005897 BGIOSGA008550 BGIOSGA029424 BGIOSGA019027 BGIOSGA009865 BGIOSGA020566 BGIOSGA001416 BGIOSGA026864 BGIOSGA001148 BGIOSGA027951 BGIOSGA004441 BGIOSGA010736 BGIOSGA004658 BGIOSGA030594 BGIOSGA013285 BGIOSGA027428 BGIOSGA026652 BGIOSGA010161 BGIOSGA038998 BGIOSGA026200 BGIOSGA004620 BGIOSGA028568
BGIOSGA035161 BGIOSGA000584 BGIOSGA010025 BGIOSGA037324 BGIOSGA030517 BGIOSGA007180 BGIOSGA021717 BGIOSGA020902 BGIOSGA039418 BGIOSGA006646 BGIOSGA020911 BGIOSGA032277 BGIOSGA007592 BGIOSGA022566 BGIOSGA020776 BGIOSGA036009 BGIOSGA034762 BGIOSGA000182 BGIOSGA040279 BGIOSGA029676 BGIOSGA026625 BGIOSGA035176 BGIOSGA024949 BGIOSGA002378 BGIOSGA009238
BGIOSGA005543 BGIOSGA011932 BGIOSGA020631 BGIOSGA025956 BGIOSGA035113 BGIOSGA019456 BGIOSGA006920 BGIOSGA039975 BGIOSGA020797 BGIOSGA025970 BGIOSGA011699 BGIOSGA015643 BGIOSGA034291 BGIOSGA017726 BGIOSGA006258 BGIOSGA019380 BGIOSGA019735 BGIOSGA003936 BGIOSGA024126 BGIOSGA017606 BGIOSGA024298 BGIOSGA009094 BGIOSGA002367 BGIOSGA033035 BGIOSGA035474
BGIOSGA033671 BGIOSGA008319 BGIOSGA032560 BGIOSGA037164 BGIOSGA037988 BGIOSGA007980 BGIOSGA027678 BGIOSGA000407 BGIOSGA019382 BGIOSGA006415 BGIOSGA001801 BGIOSGA018941 BGIOSGA001571 BGIOSGA009592 BGIOSGA009580 BGIOSGA019221 BGIOSGA013565 BGIOSGA000280 BGIOSGA020540 BGIOSGA021601 BGIOSGA019203 BGIOSGA013324 BGIOSGA013103 BGIOSGA028708 BGIOSGA038583
BGIOSGA036594 BGIOSGA019776 BGIOSGA029273 BGIOSGA012410 BGIOSGA023187 BGIOSGA030677 BGIOSGA009551 BGIOSGA029902 BGIOSGA014766 BGIOSGA020359 BGIOSGA037639 BGIOSGA000261 BGIOSGA034435 BGIOSGA026987 BGIOSGA038974 BGIOSGA026903 BGIOSGA011835 BGIOSGA027710 BGIOSGA011049 BGIOSGA000969 BGIOSGA025696 BGIOSGA012948 BGIOSGA006029 BGIOSGA020146 BGIOSGA032966
BGIOSGA037698 BGIOSGA039769 BGIOSGA024067 BGIOSGA026829 BGIOSGA001533 BGIOSGA007028 BGIOSGA007675 BGIOSGA010772 BGIOSGA026326 BGIOSGA017908 BGIOSGA013690 BGIOSGA004502 BGIOSGA000551 BGIOSGA003690 BGIOSGA036494 BGIOSGA036165 BGIOSGA021951 BGIOSGA023256 BGIOSGA012273 BGIOSGA004082 BGIOSGA027147 BGIOSGA037521 BGIOSGA030543 BGIOSGA022089 BGIOSGA033400
BGIOSGA028713 BGIOSGA021867 BGIOSGA026930 BGIOSGA012383 BGIOSGA033588 BGIOSGA015010 BGIOSGA005841 BGIOSGA037025 BGIOSGA029674 BGIOSGA005793 BGIOSGA034382 BGIOSGA023829 BGIOSGA011081 BGIOSGA023190 BGIOSGA030967 BGIOSGA014386 BGIOSGA006911 BGIOSGA009867 BGIOSGA002180 BGIOSGA009207 BGIOSGA035274 BGIOSGA012837 BGIOSGA023767 BGIOSGA002398 BGIOSGA007875
BGIOSGA003390 BGIOSGA017723 BGIOSGA032984 BGIOSGA026861 BGIOSGA033401 BGIOSGA034680 BGIOSGA034180 BGIOSGA019977 BGIOSGA023902 BGIOSGA018110 BGIOSGA040523 BGIOSGA013603 BGIOSGA029688 BGIOSGA033422 BGIOSGA011330 BGIOSGA016383 BGIOSGA022288 BGIOSGA039503 BGIOSGA034418 BGIOSGA007401 BGIOSGA008943 BGIOSGA027898 BGIOSGA040172 BGIOSGA004109 BGIOSGA033256
BGIOSGA003505 BGIOSGA028146 BGIOSGA022624 BGIOSGA012272 BGIOSGA009823 BGIOSGA000846 BGIOSGA025629 BGIOSGA015834 BGIOSGA032783 BGIOSGA019980 BGIOSGA001685 BGIOSGA001591 BGIOSGA024366 BGIOSGA008961 BGIOSGA020326 BGIOSGA004651 BGIOSGA021521 BGIOSGA004471 BGIOSGA017435 BGIOSGA014686 BGIOSGA007601 BGIOSGA022814 BGIOSGA031268 BGIOSGA021493 BGIOSGA020203
BGIOSGA028372 BGIOSGA009125 BGIOSGA003568 BGIOSGA004125 BGIOSGA038499 BGIOSGA017973 BGIOSGA039218 BGIOSGA020279 BGIOSGA023970 BGIOSGA005653 BGIOSGA002376 BGIOSGA023610 BGIOSGA019807 BGIOSGA037395 BGIOSGA007011 BGIOSGA011793 BGIOSGA012379 BGIOSGA019740 BGIOSGA012660 BGIOSGA021045 BGIOSGA028264 BGIOSGA019661 BGIOSGA006746 BGIOSGA001348 BGIOSGA015860
BGIOSGA003175 BGIOSGA027326 BGIOSGA005455 BGIOSGA037489 BGIOSGA003069 BGIOSGA009685 BGIOSGA028768 BGIOSGA039441 BGIOSGA022843 BGIOSGA010812 BGIOSGA025459 BGIOSGA010994 BGIOSGA025750 BGIOSGA027247 BGIOSGA006861 BGIOSGA034397 BGIOSGA027852 BGIOSGA031924 BGIOSGA017031 BGIOSGA001706 BGIOSGA009387 BGIOSGA001655 BGIOSGA036883 BGIOSGA013496 BGIOSGA013023
BGIOSGA018054 BGIOSGA021393 BGIOSGA025172 BGIOSGA032014 BGIOSGA027742 BGIOSGA012688 BGIOSGA012020 BGIOSGA015716 BGIOSGA006209 BGIOSGA008354 BGIOSGA031204 BGIOSGA035866 BGIOSGA039790 BGIOSGA034371 BGIOSGA000468 BGIOSGA029733 BGIOSGA026958 BGIOSGA019259 BGIOSGA030217 BGIOSGA030833 BGIOSGA027169 BGIOSGA023603 BGIOSGA003423 BGIOSGA016774 BGIOSGA009378
BGIOSGA015555 BGIOSGA030131 BGIOSGA030707 BGIOSGA038486 BGIOSGA005912 BGIOSGA018835 BGIOSGA009276 BGIOSGA036579 BGIOSGA035652 BGIOSGA027306 BGIOSGA024381 BGIOSGA036842 BGIOSGA037837 BGIOSGA008429 BGIOSGA019863 BGIOSGA007330 BGIOSGA004735 BGIOSGA030827 BGIOSGA038501 BGIOSGA034073 BGIOSGA027751 BGIOSGA037573 BGIOSGA019906 BGIOSGA032839 BGIOSGA024484
BGIOSGA040157 BGIOSGA032695 BGIOSGA035275 BGIOSGA021967 BGIOSGA001254 BGIOSGA014792 BGIOSGA032549 BGIOSGA009269 BGIOSGA004647 BGIOSGA022456 BGIOSGA030035 BGIOSGA024071 BGIOSGA011858 BGIOSGA034606 BGIOSGA031273 BGIOSGA029353 BGIOSGA027365 BGIOSGA014502 BGIOSGA002041 BGIOSGA006303 BGIOSGA023979 BGIOSGA030303 BGIOSGA008713 BGIOSGA034703 BGIOSGA030248
BGIOSGA028459 BGIOSGA034592 BGIOSGA012770 BGIOSGA026054 BGIOSGA027285 BGIOSGA028223 BGIOSGA019223 BGIOSGA029499 BGIOSGA037347 BGIOSGA011722 BGIOSGA034519 BGIOSGA012343 BGIOSGA006516 BGIOSGA003697 BGIOSGA037545 BGIOSGA034741 BGIOSGA001849 BGIOSGA020237 BGIOSGA018922 BGIOSGA013474 BGIOSGA019763 BGIOSGA031058 BGIOSGA009561 BGIOSGA015982 BGIOSGA040178
BGIOSGA040511 BGIOSGA025286 BGIOSGA031761 BGIOSGA007091 BGIOSGA013308 BGIOSGA031492 BGIOSGA036049 BGIOSGA005600 BGIOSGA034331 BGIOSGA031034 BGIOSGA020240 BGIOSGA005203 BGIOSGA012787 BGIOSGA021931 BGIOSGA025610 BGIOSGA028743 BGIOSGA002411 BGIOSGA040280 BGIOSGA028064 BGIOSGA006996 BGIOSGA037448 BGIOSGA014976 BGIOSGA009163 BGIOSGA033391 BGIOSGA021835
BGIOSGA006462 BGIOSGA025357 BGIOSGA036187 BGIOSGA023705 BGIOSGA001968 BGIOSGA003893 BGIOSGA031473 BGIOSGA033594 BGIOSGA018490 BGIOSGA022687 BGIOSGA040603 BGIOSGA029796 BGIOSGA008629 BGIOSGA009884 BGIOSGA026955 BGIOSGA026695 BGIOSGA021823 BGIOSGA010508 BGIOSGA025273 BGIOSGA011956 BGIOSGA003899 BGIOSGA029373 BGIOSGA035604 BGIOSGA033327 BGIOSGA011731
BGIOSGA009695 BGIOSGA040549 BGIOSGA007471 BGIOSGA012312 BGIOSGA032030 BGIOSGA036335 BGIOSGA023482 BGIOSGA008374 BGIOSGA024761 BGIOSGA034932 BGIOSGA004110 BGIOSGA032464 BGIOSGA003256 BGIOSGA030895 BGIOSGA016753 BGIOSGA017299 BGIOSGA005547 BGIOSGA002028 BGIOSGA015032 BGIOSGA036790 BGIOSGA017940 BGIOSGA020034 BGIOSGA021437 BGIOSGA027495 BGIOSGA000117
BGIOSGA003468 BGIOSGA031427 BGIOSGA023678 BGIOSGA036044 BGIOSGA019069 BGIOSGA002879 BGIOSGA023479 BGIOSGA009863 BGIOSGA027594 BGIOSGA012592 BGIOSGA038861 BGIOSGA019073 BGIOSGA001081 BGIOSGA010055 BGIOSGA015145 BGIOSGA023565 BGIOSGA014482 BGIOSGA024648 BGIOSGA032228 BGIOSGA019577 BGIOSGA003377 BGIOSGA031168 BGIOSGA008831 BGIOSGA032833 BGIOSGA016382
BGIOSGA023121 BGIOSGA004757 BGIOSGA036202 BGIOSGA031535 BGIOSGA006847 BGIOSGA010966 BGIOSGA002232 BGIOSGA004832 BGIOSGA005043 BGIOSGA026312 BGIOSGA008262 BGIOSGA000780 BGIOSGA030544 BGIOSGA022577 BGIOSGA036343 BGIOSGA006016 BGIOSGA014822 BGIOSGA009297 BGIOSGA001783 BGIOSGA018939 BGIOSGA006073 BGIOSGA038518 BGIOSGA004020 BGIOSGA001027 BGIOSGA009036
BGIOSGA004654 BGIOSGA000035 BGIOSGA009350 BGIOSGA005180 BGIOSGA018708 BGIOSGA025471 BGIOSGA011099 BGIOSGA014670 BGIOSGA021207 BGIOSGA038805 BGIOSGA023964 BGIOSGA035717 BGIOSGA031883 BGIOSGA002755 BGIOSGA011438 BGIOSGA025389 BGIOSGA034113 BGIOSGA018063 BGIOSGA035322 BGIOSGA022440 BGIOSGA021034 BGIOSGA019675 BGIOSGA027943 BGIOSGA002248 BGIOSGA021272
BGIOSGA004493 BGIOSGA011133 BGIOSGA000029 BGIOSGA002854 BGIOSGA019448 BGIOSGA026013 BGIOSGA028137 BGIOSGA004911 BGIOSGA018949 BGIOSGA024929 BGIOSGA040086 BGIOSGA013461 BGIOSGA016132 BGIOSGA005352 BGIOSGA032403 BGIOSGA005433 BGIOSGA018337 BGIOSGA006773 BGIOSGA008901 BGIOSGA035628 BGIOSGA013840 BGIOSGA006598 BGIOSGA023894 BGIOSGA027597 BGIOSGA026455
BGIOSGA034146 BGIOSGA012208 BGIOSGA013112 BGIOSGA024112 BGIOSGA024735 BGIOSGA033755 BGIOSGA031395 BGIOSGA012705 BGIOSGA013918 BGIOSGA014975 BGIOSGA028670 BGIOSGA019708 BGIOSGA009939 BGIOSGA039848 BGIOSGA017534 BGIOSGA017773 BGIOSGA020422 BGIOSGA002982 BGIOSGA024130 BGIOSGA037624 BGIOSGA020772 BGIOSGA032000 BGIOSGA009296 BGIOSGA025258 BGIOSGA023519
BGIOSGA023203 BGIOSGA021075 BGIOSGA001147 BGIOSGA036980 BGIOSGA025759 BGIOSGA006670 BGIOSGA039830 BGIOSGA023653 BGIOSGA002215 BGIOSGA005617 BGIOSGA017484 BGIOSGA002702 BGIOSGA015238 BGIOSGA005047 BGIOSGA029362 BGIOSGA039725 BGIOSGA001250 BGIOSGA021814 BGIOSGA020953 BGIOSGA017035 BGIOSGA018141 BGIOSGA009501 BGIOSGA038674 BGIOSGA023584 BGIOSGA027526
BGIOSGA002481 BGIOSGA029759 BGIOSGA015476 BGIOSGA035636 BGIOSGA006133 BGIOSGA013633 BGIOSGA018125 BGIOSGA014300 BGIOSGA025661 BGIOSGA019239 BGIOSGA025518 BGIOSGA005560 BGIOSGA023193 BGIOSGA024397 BGIOSGA027807 BGIOSGA000751 BGIOSGA027425 BGIOSGA022449 BGIOSGA013718 BGIOSGA028043 BGIOSGA001226 BGIOSGA000769 BGIOSGA030441 BGIOSGA039437 BGIOSGA024278
BGIOSGA013566 BGIOSGA033048 BGIOSGA018911 BGIOSGA010709 BGIOSGA030941 BGIOSGA006098 BGIOSGA009699 BGIOSGA032985 BGIOSGA039817 BGIOSGA004207 BGIOSGA028613 BGIOSGA009027 BGIOSGA005393 BGIOSGA040314 BGIOSGA033600 BGIOSGA000958 BGIOSGA023366 BGIOSGA022052 BGIOSGA009456 BGIOSGA020931 BGIOSGA003300 BGIOSGA020356 BGIOSGA005741 BGIOSGA031962 BGIOSGA030071
BGIOSGA025997 BGIOSGA021974 BGIOSGA019102 BGIOSGA020449 BGIOSGA011764 BGIOSGA019974 BGIOSGA007097 BGIOSGA029843 BGIOSGA036331 BGIOSGA019358 BGIOSGA031400 BGIOSGA004981 BGIOSGA025222 BGIOSGA000860 BGIOSGA006302 BGIOSGA000972 BGIOSGA029398 BGIOSGA030416 BGIOSGA025364 BGIOSGA028251 BGIOSGA012642 BGIOSGA007501 BGIOSGA036130 BGIOSGA033656 BGIOSGA006522
BGIOSGA021085 BGIOSGA020729 BGIOSGA026026 BGIOSGA020412 BGIOSGA035975 BGIOSGA017061 BGIOSGA032587 BGIOSGA004055 BGIOSGA008384 BGIOSGA017770 BGIOSGA019161 BGIOSGA013830 BGIOSGA002618 BGIOSGA022396 BGIOSGA018025 BGIOSGA017025 BGIOSGA008351 BGIOSGA017561 BGIOSGA008148 BGIOSGA039946 BGIOSGA025015 BGIOSGA021639 BGIOSGA019008 BGIOSGA024506 BGIOSGA017056
BGIOSGA012158 BGIOSGA017654 BGIOSGA015803 BGIOSGA006821 BGIOSGA018115 BGIOSGA037678 BGIOSGA008472 BGIOSGA005870 BGIOSGA027233 BGIOSGA036132 BGIOSGA006578 BGIOSGA028880 BGIOSGA008890 BGIOSGA029883 BGIOSGA024420 BGIOSGA040399 BGIOSGA035838 BGIOSGA031124 BGIOSGA005781 BGIOSGA004782 BGIOSGA008344 BGIOSGA007417 BGIOSGA000492 BGIOSGA009127 BGIOSGA035991
BGIOSGA020111 BGIOSGA009273 BGIOSGA027610 BGIOSGA008424 BGIOSGA023709 BGIOSGA019053 BGIOSGA028442 BGIOSGA007219 BGIOSGA006942 BGIOSGA013767 BGIOSGA036191 BGIOSGA009541 BGIOSGA010679 BGIOSGA030559 BGIOSGA006791 BGIOSGA035971 BGIOSGA000276 BGIOSGA030554 BGIOSGA001436 BGIOSGA016965 BGIOSGA002113 BGIOSGA028917 BGIOSGA038838 BGIOSGA029013 BGIOSGA009962
BGIOSGA019941 BGIOSGA024943 BGIOSGA002358 BGIOSGA016663 BGIOSGA008903 BGIOSGA012929 BGIOSGA024336 BGIOSGA036060 BGIOSGA026964 BGIOSGA010831 BGIOSGA032179 BGIOSGA012767 BGIOSGA009759 BGIOSGA010731 BGIOSGA019567 BGIOSGA038632 BGIOSGA033928 BGIOSGA031097 BGIOSGA031657 BGIOSGA017563 BGIOSGA002952 BGIOSGA022410 BGIOSGA033680 BGIOSGA027457 BGIOSGA021719
BGIOSGA009942 BGIOSGA012432 BGIOSGA033185 BGIOSGA039794 BGIOSGA038384 BGIOSGA016882 BGIOSGA000340 BGIOSGA023667 BGIOSGA024064 BGIOSGA022293 BGIOSGA027194 BGIOSGA014074 BGIOSGA014004 BGIOSGA011148 BGIOSGA020186 BGIOSGA001273 BGIOSGA018999 BGIOSGA012303 BGIOSGA010841 BGIOSGA020005 BGIOSGA025875 BGIOSGA034988 BGIOSGA005821 BGIOSGA039084 BGIOSGA010956
BGIOSGA024662 BGIOSGA015093 BGIOSGA008000 BGIOSGA005585 BGIOSGA021135 BGIOSGA002686 BGIOSGA007619 BGIOSGA008927 BGIOSGA012625 BGIOSGA021828 BGIOSGA035356 BGIOSGA033602 BGIOSGA030379 BGIOSGA010013 BGIOSGA011115 BGIOSGA027527 BGIOSGA017991 BGIOSGA019416 BGIOSGA029461 BGIOSGA010248 BGIOSGA017418 BGIOSGA028489 BGIOSGA025078 BGIOSGA031673 BGIOSGA014423
BGIOSGA009090 BGIOSGA007458 BGIOSGA031537 BGIOSGA029319 BGIOSGA018296 BGIOSGA005120 BGIOSGA007788 BGIOSGA030330 BGIOSGA024026 BGIOSGA026601 BGIOSGA023437 BGIOSGA024561 BGIOSGA021151 BGIOSGA010287 BGIOSGA015889 BGIOSGA030660 BGIOSGA014032 BGIOSGA011861 BGIOSGA023845 BGIOSGA021831 BGIOSGA029405 BGIOSGA023846 BGIOSGA034214 BGIOSGA021501 BGIOSGA008527
BGIOSGA027972 BGIOSGA003654 BGIOSGA022604 BGIOSGA029762 BGIOSGA013345 BGIOSGA011354 BGIOSGA009343 BGIOSGA020779 BGIOSGA023763 BGIOSGA014882 BGIOSGA030780 BGIOSGA026728 BGIOSGA035134 BGIOSGA000321 BGIOSGA006264 BGIOSGA000823 BGIOSGA000771 BGIOSGA000363 BGIOSGA019185 BGIOSGA030604 BGIOSGA035862 BGIOSGA032649 BGIOSGA023540 BGIOSGA033662 BGIOSGA023513
BGIOSGA003902 BGIOSGA019888 BGIOSGA037310 BGIOSGA017346 BGIOSGA007225 BGIOSGA008125 BGIOSGA029706 BGIOSGA031207 BGIOSGA003608 BGIOSGA037832 BGIOSGA036483 BGIOSGA036050 BGIOSGA039707 BGIOSGA021332 BGIOSGA025229 BGIOSGA020038 BGIOSGA031767 BGIOSGA016562 BGIOSGA020324 BGIOSGA012066 BGIOSGA001385 BGIOSGA040191 BGIOSGA005612 BGIOSGA026144 BGIOSGA024399
BGIOSGA035872 BGIOSGA024114 BGIOSGA007319 BGIOSGA020542 BGIOSGA015234 BGIOSGA007191 BGIOSGA013945 BGIOSGA037852 BGIOSGA031296 BGIOSGA007444 BGIOSGA003938 BGIOSGA006461 BGIOSGA000976 BGIOSGA029581 BGIOSGA025027 BGIOSGA010776 BGIOSGA032342 BGIOSGA001111 BGIOSGA032562 BGIOSGA006497 BGIOSGA003759 BGIOSGA030366 BGIOSGA013843 BGIOSGA005406 BGIOSGA010735
BGIOSGA020651 BGIOSGA030467 BGIOSGA022642 BGIOSGA032036 BGIOSGA018971 BGIOSGA022142 BGIOSGA031081 BGIOSGA010910 BGIOSGA019882 BGIOSGA002884 BGIOSGA011119 BGIOSGA031155 BGIOSGA032195 BGIOSGA036127 BGIOSGA022916 BGIOSGA020329 BGIOSGA011476 BGIOSGA016328 BGIOSGA004406 BGIOSGA006107 BGIOSGA030041 BGIOSGA015634 BGIOSGA002707 BGIOSGA011488 BGIOSGA029332
BGIOSGA011536 BGIOSGA006164 BGIOSGA012309 BGIOSGA029256 BGIOSGA029528 BGIOSGA017473 BGIOSGA036742 BGIOSGA029096 BGIOSGA027213 BGIOSGA033712 BGIOSGA019193 BGIOSGA020209 BGIOSGA020311 BGIOSGA016733 BGIOSGA031404 BGIOSGA000708 BGIOSGA003693 BGIOSGA021587 BGIOSGA037178 BGIOSGA003865 BGIOSGA011562 BGIOSGA001686 BGIOSGA016080 BGIOSGA037798 BGIOSGA006482
BGIOSGA026295 BGIOSGA003804 BGIOSGA011456 BGIOSGA018932 BGIOSGA007224 BGIOSGA011502 BGIOSGA028053 BGIOSGA025950 BGIOSGA024140 BGIOSGA009476 BGIOSGA023397 BGIOSGA009898 BGIOSGA024536 BGIOSGA026404 BGIOSGA013235 BGIOSGA007183 BGIOSGA026248 BGIOSGA003297 BGIOSGA005466 BGIOSGA021895 BGIOSGA026946 BGIOSGA017759 BGIOSGA009414 BGIOSGA001076 BGIOSGA033933
BGIOSGA032011 BGIOSGA035755 BGIOSGA016295 BGIOSGA026754 BGIOSGA018728 BGIOSGA030439 BGIOSGA010810 BGIOSGA030691 BGIOSGA000447 BGIOSGA024866 BGIOSGA037582 BGIOSGA025968 BGIOSGA015094 BGIOSGA033941 BGIOSGA012341 BGIOSGA009005 BGIOSGA033087 BGIOSGA023126 BGIOSGA014720 BGIOSGA038619 BGIOSGA036424 BGIOSGA012974 BGIOSGA039744 BGIOSGA029371 BGIOSGA015717
BGIOSGA012276 BGIOSGA035369 BGIOSGA016938 BGIOSGA017826 BGIOSGA031014 BGIOSGA002661 BGIOSGA029567 BGIOSGA029532 BGIOSGA025991 BGIOSGA035305 BGIOSGA012807 BGIOSGA002095 BGIOSGA013988 BGIOSGA001231 BGIOSGA026799 BGIOSGA004550 BGIOSGA027780 BGIOSGA020541 BGIOSGA013786 BGIOSGA020296 BGIOSGA017366 BGIOSGA004990 BGIOSGA018878 BGIOSGA032063 BGIOSGA001185
BGIOSGA013776 BGIOSGA016858 BGIOSGA035400 BGIOSGA012359 BGIOSGA031049 BGIOSGA002262 BGIOSGA013239 BGIOSGA010992 BGIOSGA027029 BGIOSGA004343 BGIOSGA033415 BGIOSGA020232 BGIOSGA021113 BGIOSGA023451 BGIOSGA005693 BGIOSGA018352 BGIOSGA026194 BGIOSGA005464 BGIOSGA028866 BGIOSGA024291 BGIOSGA035809 BGIOSGA007708 BGIOSGA031724 BGIOSGA029842 BGIOSGA039029
BGIOSGA000670 BGIOSGA010925 BGIOSGA007528 BGIOSGA035010 BGIOSGA017400 BGIOSGA017641 BGIOSGA005816 BGIOSGA010195 BGIOSGA018060 BGIOSGA023764 BGIOSGA009023 BGIOSGA037538 BGIOSGA026306 BGIOSGA027008 BGIOSGA004086 BGIOSGA025259 BGIOSGA039874 BGIOSGA038237 BGIOSGA024037 BGIOSGA017252 BGIOSGA024939 BGIOSGA030963 BGIOSGA001923 BGIOSGA000473 BGIOSGA019056
BGIOSGA023485 BGIOSGA032511 BGIOSGA008332 BGIOSGA033238 BGIOSGA022529 BGIOSGA007532 BGIOSGA036358 BGIOSGA031189 BGIOSGA008836 BGIOSGA022352 BGIOSGA027308 BGIOSGA028831 BGIOSGA035535 BGIOSGA030281 BGIOSGA039392 BGIOSGA004754 BGIOSGA035526 BGIOSGA036121 BGIOSGA033705 BGIOSGA038718 BGIOSGA035351 BGIOSGA018152 BGIOSGA019679 BGIOSGA026835 BGIOSGA036400
BGIOSGA019021 BGIOSGA013722 BGIOSGA001754 BGIOSGA023195 BGIOSGA001433 BGIOSGA016705 BGIOSGA027471 BGIOSGA033749 BGIOSGA021737 BGIOSGA008929 BGIOSGA035961 BGIOSGA026176 BGIOSGA029355 BGIOSGA032999 BGIOSGA036177 BGIOSGA034427 BGIOSGA029378 BGIOSGA005931 BGIOSGA036728 BGIOSGA024547 BGIOSGA029977 BGIOSGA015804 BGIOSGA031173 BGIOSGA009301 BGIOSGA006892
BGIOSGA003869 BGIOSGA015584 BGIOSGA002910 BGIOSGA034265 BGIOSGA011306 BGIOSGA033419 BGIOSGA008268 BGIOSGA016820 BGIOSGA031854 BGIOSGA015055 BGIOSGA016731 BGIOSGA031029 BGIOSGA025749 BGIOSGA018827 BGIOSGA003111 BGIOSGA000231 BGIOSGA004001 BGIOSGA004324 BGIOSGA011397 BGIOSGA034044 BGIOSGA034764 BGIOSGA007294 BGIOSGA021575 BGIOSGA037566 BGIOSGA015468
BGIOSGA030039 BGIOSGA006013 BGIOSGA017432 BGIOSGA006602 BGIOSGA021347 BGIOSGA015816 BGIOSGA001307 BGIOSGA012227 BGIOSGA010375 BGIOSGA028336 BGIOSGA027629 BGIOSGA012471 BGIOSGA023104 BGIOSGA035586 BGIOSGA036134 BGIOSGA033309 BGIOSGA024107 BGIOSGA030024 BGIOSGA035501 BGIOSGA015984 BGIOSGA027864 BGIOSGA000475 BGIOSGA017405 BGIOSGA017172 BGIOSGA025223
BGIOSGA015744 BGIOSGA014744 BGIOSGA022176 BGIOSGA023652 BGIOSGA030615 BGIOSGA022412 BGIOSGA010240 BGIOSGA030457 BGIOSGA012563 BGIOSGA006856 BGIOSGA007707 BGIOSGA038636 BGIOSGA003385 BGIOSGA012646 BGIOSGA035363 BGIOSGA010448 BGIOSGA019997 BGIOSGA033239 BGIOSGA034768 BGIOSGA026827 BGIOSGA028488 BGIOSGA033758 BGIOSGA012528 BGIOSGA025691 BGIOSGA033425
BGIOSGA000295 BGIOSGA011477 BGIOSGA011919 BGIOSGA029209 BGIOSGA013249 BGIOSGA016312 BGIOSGA000166 BGIOSGA014299 BGIOSGA012605 BGIOSGA035435 BGIOSGA004181 BGIOSGA008302 BGIOSGA001301 BGIOSGA023210 BGIOSGA017657 BGIOSGA006752 BGIOSGA031782 BGIOSGA006733 BGIOSGA034516 BGIOSGA009569 BGIOSGA025382 BGIOSGA016298 BGIOSGA031594 BGIOSGA035683 BGIOSGA003084
BGIOSGA033361 BGIOSGA018596 BGIOSGA028858 BGIOSGA009508 BGIOSGA033394 BGIOSGA017944 BGIOSGA005705 BGIOSGA021771 BGIOSGA038232 BGIOSGA010496 BGIOSGA003016 BGIOSGA023627 BGIOSGA039169 BGIOSGA022927 BGIOSGA026533 BGIOSGA026592 BGIOSGA035099 BGIOSGA021266 BGIOSGA037618 BGIOSGA022568 BGIOSGA025354 BGIOSGA006673 BGIOSGA020399 BGIOSGA030031 BGIOSGA015612
BGIOSGA001434 BGIOSGA022751 BGIOSGA016979 BGIOSGA031651 BGIOSGA036115 BGIOSGA018593 BGIOSGA017890 BGIOSGA008480 BGIOSGA020274 BGIOSGA018788 BGIOSGA009242 BGIOSGA016284 BGIOSGA033249 BGIOSGA020814 BGIOSGA024091 BGIOSGA005432 BGIOSGA026984 BGIOSGA013331 BGIOSGA006239 BGIOSGA023265 BGIOSGA027359 BGIOSGA020245 BGIOSGA031425 BGIOSGA037165 BGIOSGA033751
BGIOSGA000358 BGIOSGA030388 BGIOSGA012988 BGIOSGA029870 BGIOSGA036136 BGIOSGA020672 BGIOSGA022024 BGIOSGA020278 BGIOSGA002980 BGIOSGA004134 BGIOSGA034617 BGIOSGA036265 BGIOSGA023522 BGIOSGA008342 BGIOSGA023065 BGIOSGA005183 BGIOSGA009703 BGIOSGA002261 BGIOSGA027762 BGIOSGA011694 BGIOSGA007228 BGIOSGA026982 BGIOSGA004773 BGIOSGA026887 BGIOSGA031411
BGIOSGA012781 BGIOSGA013389 BGIOSGA012001 BGIOSGA037315 BGIOSGA016903 BGIOSGA028621 BGIOSGA020681 BGIOSGA034911 BGIOSGA035730 BGIOSGA030621 BGIOSGA024391 BGIOSGA032684 BGIOSGA020460 BGIOSGA033853 BGIOSGA024223 BGIOSGA024909 BGIOSGA004897 BGIOSGA014124 BGIOSGA021051 BGIOSGA007659 BGIOSGA034952 BGIOSGA004403 BGIOSGA023444 BGIOSGA016294 BGIOSGA018829
BGIOSGA017592 BGIOSGA026779 BGIOSGA029165 BGIOSGA010584 BGIOSGA002953 BGIOSGA020741 BGIOSGA034401 BGIOSGA002377 BGIOSGA007986 BGIOSGA007567 BGIOSGA005007 BGIOSGA028737 BGIOSGA008994 BGIOSGA037243 BGIOSGA002304 BGIOSGA007855 BGIOSGA013438 BGIOSGA028090 BGIOSGA013750 BGIOSGA001373 BGIOSGA012836 BGIOSGA005326 BGIOSGA031503 BGIOSGA016447 BGIOSGA038221
BGIOSGA018802 BGIOSGA019128 BGIOSGA035232 BGIOSGA002274 BGIOSGA030614 BGIOSGA035861 BGIOSGA015235 BGIOSGA000759 BGIOSGA015948 BGIOSGA031409 BGIOSGA040275 BGIOSGA007549 BGIOSGA007493 BGIOSGA031820 BGIOSGA003355 BGIOSGA031857 BGIOSGA021725 BGIOSGA014939 BGIOSGA010705 BGIOSGA001818 BGIOSGA017103 BGIOSGA017535 BGIOSGA001935 BGIOSGA010555 BGIOSGA035979
BGIOSGA025566 BGIOSGA009803 BGIOSGA006940 BGIOSGA030830 BGIOSGA012922 BGIOSGA009030 BGIOSGA024431 BGIOSGA035027 BGIOSGA018666 BGIOSGA004899 BGIOSGA028947 BGIOSGA027389 BGIOSGA017215 BGIOSGA007836 BGIOSGA023105 BGIOSGA005735 BGIOSGA009879 BGIOSGA000936 BGIOSGA040588 BGIOSGA029086 BGIOSGA003009 BGIOSGA016805 BGIOSGA004194 BGIOSGA037765 BGIOSGA015090
BGIOSGA006195 BGIOSGA026493 BGIOSGA015358 BGIOSGA005208 BGIOSGA009613 BGIOSGA003249 BGIOSGA003341 BGIOSGA038176 BGIOSGA029821 BGIOSGA011871 BGIOSGA021444 BGIOSGA025337 BGIOSGA017134 BGIOSGA009000 BGIOSGA001244 BGIOSGA013674 BGIOSGA013973 BGIOSGA030526 BGIOSGA023783 BGIOSGA017845 BGIOSGA010227 BGIOSGA037060 BGIOSGA002944 BGIOSGA001967 BGIOSGA035020
BGIOSGA009872 BGIOSGA013377 BGIOSGA002421 BGIOSGA034234 BGIOSGA005662 BGIOSGA016796 BGIOSGA023849 BGIOSGA035198 BGIOSGA018482 BGIOSGA032453 BGIOSGA024110 BGIOSGA031170 BGIOSGA008299 BGIOSGA020315 BGIOSGA022411 BGIOSGA036324 BGIOSGA013227 BGIOSGA033363 BGIOSGA023182 BGIOSGA012171 BGIOSGA003672 BGIOSGA031959 BGIOSGA014357 BGIOSGA029121 BGIOSGA017242
BGIOSGA035930 BGIOSGA033046 BGIOSGA028903 BGIOSGA027396 BGIOSGA014227 BGIOSGA035989 BGIOSGA000587 BGIOSGA010279 BGIOSGA022630 BGIOSGA007426 BGIOSGA007637 BGIOSGA031505 BGIOSGA031589 BGIOSGA033427 BGIOSGA021402 BGIOSGA003503 BGIOSGA031911 BGIOSGA007064 BGIOSGA023431 BGIOSGA024831 BGIOSGA001579 BGIOSGA011219 BGIOSGA022709 BGIOSGA023663 BGIOSGA028579
BGIOSGA007308 BGIOSGA002200 BGIOSGA038004 BGIOSGA015140 BGIOSGA013587 BGIOSGA010801 BGIOSGA014046 BGIOSGA034838 BGIOSGA005530 BGIOSGA035822 BGIOSGA013549 BGIOSGA022528 BGIOSGA016896 BGIOSGA030700 BGIOSGA021810 BGIOSGA019794 BGIOSGA023863 BGIOSGA031438 BGIOSGA006569 BGIOSGA029620 BGIOSGA013929 BGIOSGA001762 BGIOSGA014146 BGIOSGA010600 BGIOSGA006595
BGIOSGA017474 BGIOSGA035662 BGIOSGA020020 BGIOSGA027687 BGIOSGA034164 BGIOSGA008285 BGIOSGA001641 BGIOSGA035180 BGIOSGA020098 BGIOSGA001955 BGIOSGA009175 BGIOSGA001859 BGIOSGA012969 BGIOSGA005031 BGIOSGA026494 BGIOSGA035918 BGIOSGA018489 BGIOSGA004173 BGIOSGA022713 BGIOSGA026897 BGIOSGA027636 BGIOSGA006448 BGIOSGA033186 BGIOSGA023994 BGIOSGA037443
BGIOSGA005975 BGIOSGA000196 BGIOSGA003275 BGIOSGA002064 BGIOSGA037714 BGIOSGA004769 BGIOSGA032266 BGIOSGA035782 BGIOSGA037288 BGIOSGA023090 BGIOSGA033350 BGIOSGA027438 BGIOSGA018908 BGIOSGA012194 BGIOSGA005437 BGIOSGA009455 BGIOSGA038061 BGIOSGA028578 BGIOSGA031067 BGIOSGA004351 BGIOSGA009546 BGIOSGA006913 BGIOSGA021631 BGIOSGA013841 BGIOSGA031497

Regulon: BGIOSGA004955 targets
